Organism: Spirodela polyrhiza
Source: MapMan bin assignment (MapMan store resource 545)

Genes assigned to this bin (1):
- spipo12g0055200

MapMan bin: Lipid metabolism > fatty acid metabolism > mitochondrial fatty acid synthase (mtFAS) system > phosphopantetheinyl transferase (mtPPT)
Identifier: 5.1.5.2
Parent bin: Lipid metabolism > fatty acid metabolism > mitochondrial fatty acid synthase (mtFAS) system
